Glucosinolate biosynthesis in Brucella microti (strain CCM 4915)
Subsystem of Path2Models BMID000000141273, a genome-scale metabolic model of Brucella microti (strain CCM 4915). It holds 3 reactions and 1 gene.
The model assigns no subsystems; reactions are grouped by the KEGG pathway of their KEGG reaction, so a group may be only a fragment of its pathway. Arrows are two-way because the pipeline did not curate directions.

1. L-Valine:2-oxoglutarate aminotransferase, EC 2.6.1.42, 2.6.1.6
   3-methyl-2-oxobutanoate + L-glutamate <-> L-valine zwitterion + 2-oxoglutarate  (intracellular)
   Genes: BMI_II664
   KEGG R01214

2. L-Isoleucine:2-oxoglutarate aminotransferase, EC 2.6.1.42, 2.6.1.67
   2-oxoglutarate + L-isoleucine zwitterion <-> (S)-3-methyl-2-oxovalerate + L-glutamate  (intracellular)
   Genes: BMI_II664
   KEGG R02199

3. L-Leucine:2-oxoglutarate aminotransferase, EC 2.6.1.42, 2.6.1.6, 2.6.1.67
   4-methyl-2-oxopentanoate + L-glutamate <-> L-leucine zwitterion + 2-oxoglutarate  (intracellular)
   Genes: BMI_II664
   KEGG R01090